Organism: Terasakiella magnetica. Proteins placed by automatic annotation (unreviewed entries).

Member: 3-hydroxyacyl-CoA dehydrogenase (EC 1.1.1.35). Genes: MTBPR1_10008 (A0A1C3RBW9)
  a (3S)-3-hydroxyacyl-CoA + NAD(+) = a 3-oxoacyl-CoA + NADH + H(+) [RHEA:22432]
Other members. Genes: MTBPR1_20127 (A0A1C3RG95)

Pathway: fatty acid beta-oxidation (lipid metabolism) in Terasakiella magnetica.
